Lipoprotein biosynthesis (diacylglyceryl transfer) in Ethanoligenens harbinense YUAN-3

Class: Protein modification. Proteins placed by automatic annotation (unreviewed entries).

Member: phosphatidylglycerol--prolipoprotein diacylglyceryl transferase (EC 2.5.1.145). Genes: lgt (Ethha_1650, E6U8V0)
  L-cysteinyl-[prolipoprotein] + a 1,2-diacyl-sn-glycero-3-phospho-(1'-sn-glycerol) = an S-1,2-diacyl-sn-glyceryl-L-cysteinyl-[prolipoprotein] + sn-glycerol 1-phosphate + H(+) [RHEA:56712]
